Pyruvate metabolism - Cellulophaga algicola
KEGG pathway cao00620
Organism: Cellulophaga algicola (Prokaryotes > Bacteria > Bacteroidota > Cellulophaga)
Projected from a reference pathway through KEGG orthologs, so not all of it need apply to this organism.
Class: Metabolism > Carbohydrate metabolism

## Pyruvate oxidation, pyruvate => acetyl-CoA (module M00307, complete in this genome)
1. Pyruvate + Thiamin diphosphate => 2-(alpha-Hydroxyethyl)thiamine diphosphate. Pyruvate + Thiamin diphosphate <=> 2-(alpha-Hydroxyethyl)thiamine diphosphate + CO2 (R00014, EC 1.2.4.1). Catalysed by pyruvate dehydrogenase E1 component subunit alpha: Celal_0748; pyruvate dehydrogenase E1 component subunit beta: Celal_2152.
2. 2-(alpha-Hydroxyethyl)thiamine diphosphate + Enzyme N6-(lipoyl)lysine <=> [Dihydrolipoyllysine-residue acetyltransferase] S-acetyldihydrolipoyllysine + Thiamin diphosphate (R03270, EC 1.2.4.1). Catalysed by pyruvate dehydrogenase E1 component subunit alpha: Celal_0748; pyruvate dehydrogenase E1 component subunit beta: Celal_2152.
3. [Dihydrolipoyllysine-residue acetyltransferase] S-acetyldihydrolipoyllysine <=> Acetyl-CoA + Enzyme N6-(dihydrolipoyl)lysine. Acetyl-CoA + Enzyme N6-(dihydrolipoyl)lysine <=> CoA + [Dihydrolipoyllysine-residue acetyltransferase] S-acetyldihydrolipoyllysine (R02569, EC 2.3.1.12). Catalysed by pyruvate dehydrogenase E2 component (dihydrolipoyllysine-residue acetyltransferase): Celal_0747.
  Alternative to steps 1-3: Pyruvate => Acetyl-CoA. Pyruvate + CoA + NAD+ <=> Acetyl-CoA + CO2 + NADH + H+ (R00209, EC 1.2.1.104). Catalysed by pyruvate dehydrogenase E1 component subunit alpha: Celal_0748; pyruvate dehydrogenase E1 component subunit beta: Celal_2152; dihydrolipoyl dehydrogenase: Celal_2871, Celal_3632; pyruvate dehydrogenase E2 component (dihydrolipoyllysine-residue acetyltransferase): Celal_0747.
4. Enzyme N6-(dihydrolipoyl)lysine <=> Enzyme N6-(lipoyl)lysine. Enzyme N6-(dihydrolipoyl)lysine + NAD+ <=> Enzyme N6-(lipoyl)lysine + NADH + H+ (R07618, EC 1.8.1.4). Catalysed by dihydrolipoyl dehydrogenase: Celal_2871, Celal_3632.

## Phosphate acetyltransferase-acetate kinase pathway, acetyl-CoA => acetate (module M00579, complete in this genome)
1. Acetyl-CoA <=> Acetyl phosphate. Acetyl-CoA + Orthophosphate <=> CoA + Acetyl phosphate (R00230, EC 2.3.1.8). Catalysed by phosphate acetyltransferase: Celal_3043.
2. Acetyl phosphate <=> Acetate. ATP + Acetate <=> ADP + Acetyl phosphate (R00315, EC 2.7.2.1). Catalysed by acetate kinase: Celal_3042.

## CAM (Crassulacean acid metabolism), dark (module M00168, complete in this genome)
1. Phosphoenolpyruvate + CO2 => Oxaloacetate. Orthophosphate + Oxaloacetate <=> H2O + Phosphoenolpyruvate + CO2 (R00345, EC 4.1.1.31). Catalysed by phosphoenolpyruvate carboxylase: Celal_2341.
2. Oxaloacetate <=> (S)-Malate. (S)-Malate + NAD+ <=> Oxaloacetate + NADH + H+ (R00342, EC 1.1.1.37). Catalysed by malate dehydrogenase: Celal_0509.

## Further reactions
  (S)-Malate <=> Pyruvate + CO2. (S)-Malate + NADP+ <=> Pyruvate + CO2 + NADPH + H+ (R00216, EC 1.1.1.40). Catalysed by malate dehydrogenase (oxaloacetate-decarboxylating)(NADP+): Celal_2073.
  Pyruvate <=> Phosphoenolpyruvate. ATP + Pyruvate + H2O <=> AMP + Phosphoenolpyruvate + Orthophosphate (R00199, EC 2.7.9.2). Catalysed by pyruvate, water dikinase: Celal_2964, Celal_2701.
  Phosphoenolpyruvate => Pyruvate. ATP + Pyruvate <=> ADP + Phosphoenolpyruvate (R00200, EC 2.7.1.40). Catalysed by pyruvate kinase: Celal_1276, Celal_2937.
  Acetate <=> Acetyl adenylate. ATP + Acetate <=> Diphosphate + Acetyl adenylate (R00316, EC 6.2.1.1). Catalysed by acetyl-CoA synthetase: Celal_2787.
  Acetyl adenylate <=> Acetyl-CoA. Acetyl adenylate + CoA <=> AMP + Acetyl-CoA (R00236, EC 6.2.1.1). Catalysed by acetyl-CoA synthetase: Celal_2787.
  Acetyl-CoA => Acetoacetyl-CoA. 2 Acetyl-CoA <=> CoA + Acetoacetyl-CoA (R00238, EC 2.3.1.9). Catalysed by acetyl-CoA C-acetyltransferase: Celal_2932.
  Pyruvate => Oxaloacetate. ATP + Pyruvate + HCO3- <=> ADP + Orthophosphate + Oxaloacetate (R00344, EC 6.4.1.1). Catalysed by pyruvate carboxylase: Celal_2340.
  Pyruvate => Acetate. Pyruvate + Ubiquinone + H2O <=> Acetate + Ubiquinol + CO2 (R03145, EC 1.2.5.1). Catalysed by pyruvate dehydrogenase (quinone): Celal_2947.
  Acetyl-CoA => Malonyl-CoA. ATP + Acetyl-CoA + HCO3- <=> ADP + Orthophosphate + Malonyl-CoA (R00742, EC 6.4.1.2). Catalysed by acetyl-CoA carboxylase, biotin carboxylase subunit: Celal_1338; acetyl-CoA carboxylase carboxyl transferase subunit alpha: Celal_2544; acetyl-CoA carboxylase carboxyl transferase subunit beta: Celal_2243; acetyl-CoA carboxylase biotin carboxyl carrier protein: Celal_1339.
  Acetyl-CoA => alpha-Isopropylmalate. alpha-Isopropylmalate + CoA <=> Acetyl-CoA + 3-Methyl-2-oxobutanoic acid + H2O (R01213, EC 2.3.3.13). Catalysed by 2-isopropylmalate synthase: Celal_3379.
  (R)-Lactate <=> Pyruvate. (R)-Lactate + NAD+ <=> Pyruvate + NADH + H+ (R00704, EC 1.1.1.28). Catalysed by D-lactate dehydrogenase: Celal_3023, Celal_2963.
  Oxaloacetate <=> Phosphoenolpyruvate. ATP + Oxaloacetate <=> ADP + Phosphoenolpyruvate + CO2 (R00341, EC 4.1.1.49). Catalysed by phosphoenolpyruvate carboxykinase (ATP): Celal_1029.
  Phosphoenolpyruvate => Pyruvate. Nucleoside triphosphate + Pyruvate <=> NDP + Phosphoenolpyruvate (R02320, EC 2.7.1.40). Catalysed by pyruvate kinase: Celal_1276, Celal_2937.
  (S)-Malate <=> Fumarate. (S)-Malate <=> Fumarate + H2O (R01082, EC 4.2.1.2). Catalysed by fumarate hydratase, class II: Celal_3422.
  (S)-Malate <=> Oxaloacetate. (S)-Malate + FAD <=> Oxaloacetate + FADH2 (R01257, EC 1.1.5.4). Catalysed by malate dehydrogenase (quinone): Celal_0519.
  Acetaldehyde <=> Acetate. Acetaldehyde + NAD+ + H2O <=> Acetate + NADH + H+ (R00710, EC 1.2.1.3). Catalysed by aldehyde dehydrogenase (NAD+): Celal_3659.
  (R)-S-Lactoylglutathione => (R)-Lactate. (R)-S-Lactoylglutathione + H2O <=> Glutathione + (R)-Lactate (R01736, EC 3.1.2.6). Catalysed by hydroxyacylglutathione hydrolase: Celal_0561.
  Methylglyoxal => Pyruvate. Methylglyoxal + NAD+ + H2O <=> Pyruvate + NADH + H+ (R00203, EC 1.2.1.22). Catalysed by lactaldehyde dehydrogenase / glycolaldehyde dehydrogenase: Celal_2517.
  (S)-Lactaldehyde => (S)-Lactate. (S)-Lactaldehyde + NAD+ + H2O <=> (S)-Lactate + NADH + H+ (R01446, EC 1.2.1.22). Catalysed by lactaldehyde dehydrogenase / glycolaldehyde dehydrogenase: Celal_2517.

## Compounds on the reference map, across all species
Pyruvate; Acetyl-CoA; Acetate; Oxaloacetate; Succinate; Formate; Thiamin diphosphate; Phosphoenolpyruvate; Malonyl-CoA; Acetaldehyde; Fumarate; (S)-Malate; (S)-Lactate; Acetyl phosphate; (R)-Lactate; Acetoacetyl-CoA; (S)-Lactaldehyde; Ethanol; Methylglyoxal; (R)-Lactaldehyde; (R)-2-Hydroxybutane-1,2,4-tricarboxylate; (R)-2-Ethylmalate; alpha-Isopropylmalate; Acetylenedicarboxylate; (R)-S-Lactoylglutathione; 2-Hydroxyethylenedicarboxylate; 2-(alpha-Hydroxyethyl)thiamine diphosphate; Acetyl adenylate; 2-Propylmalate; Enzyme N6-(lipoyl)lysine; Enzyme N6-(dihydrolipoyl)lysine; [Dihydrolipoyllysine-residue acetyltransferase] S-acetyldihydrolipoyllysine

## Modules complete in this genome
  Phosphate acetyltransferase-acetate kinase pathway, acetyl-CoA => acetate (M00579)
  CAM (Crassulacean acid metabolism), dark (M00168)
  Pyruvate oxidation, pyruvate => acetyl-CoA (M00307)

## Related pathways
  Glycolysis / Gluconeogenesis; Citrate cycle (TCA cycle); Fatty acid biosynthesis; Alanine, aspartate and glutamate metabolism; Glycine, serine and threonine metabolism; Valine, leucine and isoleucine biosynthesis; Lysine biosynthesis; Glyoxylate and dicarboxylate metabolism; Propanoate metabolism; Butanoate metabolism; Nicotinate and nicotinamide metabolism
